One subsystem of Pantoea.stewartii_model (LanCong07/maize), a genome-scale metabolic model of Pantoea stewartii: 5 reactions and 2 genes.
The model file names no subsystems; reactions are grouped by the subsystem or pathway that their identifiers have in BiGG, VMH, KEGG or MetaCyc, so a group may be only a fragment of its pathway.

1. Glutamine phosphoribosyldiphosphate amidotransferase, EC 2.4.2.14
   L-Glutamine + H2O + 5-Phospho-alpha-D-ribose 1-diphosphate -> L-Glutamate + Diphosphate + 5-Phospho-beta-D-ribosylamine  (cytosol)

2. Phosphoribosylglycinamide synthase, EC 6.3.4.13
   ATP + Glycine + 5-Phospho-beta-D-ribosylamine <-> ADP + N1-(5-Phospho-D-ribosyl)glycinamide + H+ + Phosphate  (cytosol)

3. GAR transformylase-T, EC 2.1.2.-
   ATP + Formate + N1-(5-Phospho-D-ribosyl)glycinamide -> ADP + N2-Formyl-N1-(5-phospho-D-ribosyl)glycinamide + H+ + Phosphate  (cytosol)

4. Phosphoribosylformylglycinamidine synthase, EC 6.3.5.3
   ATP + N2-Formyl-N1-(5-phospho-D-ribosyl)glycinamide + L-Glutamine + H2O -> ADP + 2-(Formamido)-N1-(5-phospho-D-ribosyl)acetamidine + L-Glutamate + 2 H+ + Phosphate  (cytosol)
   Genes: bin2_fa_32

5. YUMP synthetase
   Alpha-D-Ribose 5-phosphate + Uracil <-> H2O + Pseudouridine 5 phosphate  (cytosol)
   Genes: bin2_fa_36

Subsystem: Purine and Pyrimidine Biosynthesis